# Arginine biosynthesis - Paracoccus kondratievae
KEGG pathway pkd00220
Organism: Paracoccus kondratievae (Prokaryotes > Bacteria > Alphaproteobacteria > Paracoccus)
Genes are placed on KEGG's reference pathway by orthology. The organism may not use every step.
Class: Metabolism > Amino acid metabolism

## Ornithine biosynthesis, glutamate => ornithine (module M00028, complete in this genome)
Step 1: L-Glutamate => N-Acetyl-L-glutamate. Acetyl-CoA + L-Glutamate <=> CoA + N-Acetyl-L-glutamate (R00259, EC 2.3.1.1). Catalysed by glutamate N-acetyltransferase / amino-acid N-acetyltransferase: argJ (F8A10_09850); N-acetylglutamate synthase: F8A10_03600.
Step 2: N-Acetyl-L-glutamate => N-Acetyl-L-glutamate 5-phosphate. ATP + N-Acetyl-L-glutamate <=> ADP + N-Acetyl-L-glutamate 5-phosphate (R02649, EC 2.7.2.8). Catalysed by acetylglutamate kinase: argB (F8A10_04910).
Step 3: N-Acetyl-L-glutamate 5-phosphate => N-Acetyl-L-glutamate 5-semialdehyde. N-Acetyl-L-glutamate 5-semialdehyde + Orthophosphate + NADP+ <=> N-Acetyl-L-glutamate 5-phosphate + NADPH + H+ (R03443, EC 1.2.1.38). Catalysed by N-acetyl-gamma-glutamyl-phosphate reductase: F8A10_19190.
Step 4: N-Acetyl-L-glutamate 5-semialdehyde => N-Acetylornithine. N-Acetylornithine + 2-Oxoglutarate <=> N-Acetyl-L-glutamate 5-semialdehyde + L-Glutamate (R02283, EC 2.6.1.11). Catalysed by acetylornithine/N-succinyldiaminopimelate aminotransferase: F8A10_03220.
Step 5: N-Acetylornithine <=> L-Ornithine. N-Acetylornithine + L-Glutamate <=> L-Ornithine + N-Acetyl-L-glutamate (R02282, EC 2.3.1.35). Catalysed by glutamate N-acetyltransferase / amino-acid N-acetyltransferase: argJ.

## Arginine biosynthesis, ornithine => arginine (module M00844, complete in this genome)
Step 1: Carbamoyl phosphate + L-Ornithine => L-Citrulline. Carbamoyl phosphate + L-Ornithine <=> Orthophosphate + L-Citrulline (R01398, EC 2.1.3.3). Catalysed by ornithine carbamoyltransferase: argF (F8A10_03225).
Step 2: L-Citrulline + L-Aspartate => N-(L-Arginino)succinate. ATP + L-Citrulline + L-Aspartate <=> AMP + Diphosphate + N-(L-Arginino)succinate (R01954, EC 6.3.4.5). Catalysed by argininosuccinate synthase: F8A10_01775.
Step 3: N-(L-Arginino)succinate => L-Arginine + Fumarate. N-(L-Arginino)succinate <=> Fumarate + L-Arginine (R01086, EC 4.3.2.1). Catalysed by argininosuccinate lyase: argH (F8A10_03310).

## Ornithine-ammonia cycle (module M00978, partly present)
Step 1: Ammonia => L-Glutamine. ATP + L-Glutamate + Ammonia <=> ADP + Orthophosphate + L-Glutamine (R00253, EC 6.3.1.2). Catalysed by glutamine synthetase: F8A10_05795, glnA (F8A10_14020), F8A10_18755.
Step 2: L-Glutamine => Carbamoyl phosphate. 2 ATP + L-Glutamine + HCO3- + H2O <=> 2 ADP + Orthophosphate + L-Glutamate + Carbamoyl phosphate (R00575, EC 6.3.5.5). Catalysed by carbamoyl-phosphate synthase large subunit: carB (F8A10_07110); carbamoyl-phosphate synthase small subunit: carA (F8A10_02975).
Step 3: Carbamoyl phosphate => L-Citrulline. Reaction R01398 (argF), as in step 1 of module M00844.
Step 4: L-Citrulline => N-(L-Arginino)succinate. Reaction R01954 (F8A10_01775), as in step 2 of module M00844.
Step 5: N-(L-Arginino)succinate => L-Arginine. Reaction R01086 (argH), as in step 3 of module M00844.
Step 6: L-Arginine => CO2 + Ammonia. Reaction R13308. No gene is listed for this step.

## Further reactions
- L-Arginine => L-Ornithine + Urea. L-Arginine + H2O <=> L-Ornithine + Urea (R00551, EC 3.5.3.1). Catalysed by arginase: rocF (F8A10_03190).
- L-Glutamate <=> Ammonia. L-Glutamate + NADP+ + H2O <=> 2-Oxoglutarate + Ammonia + NADPH + H+ (R00248, EC 1.4.1.4). Catalysed by glutamate dehydrogenase (NADP+): F8A10_08045.
- L-Glutamine => Ammonia. L-Glutamine + H2O <=> L-Glutamate + Ammonia (R00256, EC 3.5.1.2, 6.3.5.5). Catalysed by carbamoyl-phosphate synthase large subunit: carB; carbamoyl-phosphate synthase small subunit: carA; phosphoribosylformylglycinamidine synthase subunit PurQ / glutaminase: purQ (F8A10_03690).
- Urea => Ammonia + HCO3-. Urea + 2 H2O <=> HCO3- + 2 Ammonia (R13420, EC 3.5.1.5). Catalysed by urease subunit alpha: ureC (F8A10_02395); urease subunit beta: F8A10_02400; urease subunit gamma: F8A10_02410.
- 2-Oxoglutarate => L-Glutamate. L-Aspartate + 2-Oxoglutarate <=> Oxaloacetate + L-Glutamate (R00355, EC 2.6.1.1). Catalysed by aspartate aminotransferase: F8A10_13070; aspartate aminotransferase: F8A10_09605.

## Modules complete in this genome
- Ornithine biosynthesis, glutamate => ornithine (M00028)
- Arginine biosynthesis, ornithine => arginine (M00844)
